A KEGG organism pathway
Organism: Paenacidovorax monticola (Prokaryotes > Bacteria > Betaproteobacteria > Paenacidovorax)
Genes are placed on KEGG's reference pathway by orthology. The organism may not use every step.

Genes
- rnc (H9L24_09605): ribonuclease III [K03685; EC 3.1.26.3]
- orn (H9L24_10170): oligoribonuclease [K13288; EC 3.1.-.-]

Name of this pathway: Ribosome biogenesis in eukaryotes - Paenacidovorax monticola
KEGG pathway amon03008
Class: Genetic Information Processing > Translation
